Nucleotides in Dyella japonica UNC79MFTsu3 2
Subsystem of EMBL GEMs Dyella japonica UNC79MFTsu3 2, a genome-scale metabolic model of Dyella japonica UNC79MFTsu3 2. It holds 4 reactions and 2 genes.
The model file names no subsystems; reactions are grouped by the subsystem or pathway that their identifiers have in BiGG, VMH, KEGG or MetaCyc, so a group may be only a fragment of its pathway.

reaction | equation | compartment | EC | gene rule | PMID
Adenylate kinase (d form) | DAMP + DATP ⇌ 2 DADP | cytosol | - | WP_026634888.1 | -
Adenylate kinase | CMP + CTP ⇌ 2 CDP | cytosol | - | WP_026634888.1 | -
Adenylate kinase | CTP + DCMP ⇌ CDP + DCDP | cytosol | - | WP_026634888.1 | -
Sulfate adenylyltransferase | ATP + H+ + Sulfate → Adenosine 5'-phosphosulfate + Diphosphate | cytosol | 2.7.7.4 | WP_051548464.1 | -

Genes: WP_026634888.1, WP_051548464.1